Organism: Equus caballus

Ligands in cell-cell communication lists:
1. APOB: listed by ConnectomeDB2025; inferred from the human pair; PMID 29997113
2. PLG (Plasminogen): listed by ConnectomeDB2025; inferred from the human pair; PMID 19182206

Receptor: ENO1